Organism: Chara braunii
Source: MapMan bin assignment (PLAZA 5.0)

Component DDP (1):
CBR_g33928

MapMan bin: Chromatin organisation > nucleosome remodeling > ISWI chromatin remodeling complexes > ISWI-CDM complex
Identifier: 12.4.2.2
Parent bin: Chromatin organisation > nucleosome remodeling > ISWI chromatin remodeling complexes
Child terms with annotated genes: Chromatin organisation > nucleosome remodeling > ISWI chromatin remodeling complexes > ISWI-CDM complex > component DDP (1)
